Organism: Mycolicibacterium chlorophenolicum. Proteins placed by automatic annotation (unreviewed entries).

Sub-pathway: UMP from uracil
Step 1 of 1: uracil phosphoribosyltransferase (EC 2.4.2.9). Genes: upp_2 (MCHLDSM_04176, A0A0J6VRD2), upp_1 (MCHLDSM_03585, A0A0J6VW95)
  UMP + diphosphate = 5-phospho-alpha-D-ribose 1-diphosphate + uracil [RHEA:13017]

Pathway: UMP biosynthesis via salvage pathway (pyrimidine metabolism) in Mycolicibacterium chlorophenolicum.
